Glycerophospholipid metabolism in Listeria aquatica FSL S10 1188
Subsystem of EMBL GEMs Listeria aquatica FSL S10 1188, a genome-scale metabolic model of Listeria aquatica FSL S10 1188. It holds 35 reactions and 6 genes.
The model file names no subsystems; reactions are grouped by the subsystem or pathway that their identifiers have in BiGG, VMH, KEGG or MetaCyc, so a group may be only a fragment of its pathway.

reaction | equation | compartment | EC | gene rule | PMID
2-acyl-glycerophospho-ethanolamine acyltransferase (n-C12:0) | 2-Acyl-sn-glycero-3-phosphoethanolamine (n-C12:0) + ATP + Dodecanoate (n-C12:0) => AMP + Phosphatidylethanolamine (didodecanoyl, n-C12:0) + Diphosphate | cytosol | - | - | -
2-acyl-glycerophospho-ethanolamine acyltransferase (n-C14:0) | 2-Acyl-sn-glycero-3-phosphoethanolamine (n-C14:0) + ATP + Tetradecanoate (n-C14:0) => AMP + Phosphatidylethanolamine (ditetradecanoyl, n-C14:0) + Diphosphate | cytosol | - | - | -
2-acyl-glycerophospho-ethanolamine acyltransferase (n-C16:1) | 2-Acyl-sn-glycero-3-phosphoethanolamine (n-C16:1) + ATP + Hexadecenoate (n-C16:1) => AMP + Phosphatidylethanolamine (dihexadec-9enoyl, n-C16:1) + Diphosphate | cytosol | - | - | -
Acyl-(acyl carrier protein):phosphate acyltransferase (C14:1) | H+ + Phosphate + Cis-tetradec-7-enoyl-[acyl-carrier protein] (n-C14:1) => Acyl carrier protein + Tetradecanoyl-phosphate (n-C14:1) | cytosol | - | WP_036070454.1 and WP_052008386.1 | -
Acylphosphatase (C14:1) | H2O + Tetradecanoyl-phosphate (n-C14:1) => 2 H+ + Phosphate + Tetradecenoate (n-C14:1) | cytosol | - | WP_036073372.1 | -
2-acyl-glycerophospho-ethanolamine acyltransferase (n-C14:1) | 2-Acyl-sn-glycero-3-phosphoethanolamine (n-C14:1) + ATP + Tetradecenoate (n-C14:1) => AMP + Phosphatidylethanolamine (ditetradec-7-enoyl, n-C14:1) + Diphosphate | cytosol | - | - | -
Acyl-(acyl carrier protein):phosphate acyltransferase (C16:0) | H+ + Palmitoyl-ACP (n-C16:0ACP) + Phosphate => Acyl carrier protein + Hexadecanoyl-phosphate (n-C16:0) | cytosol | - | WP_036070454.1 and WP_052008386.1 | -
Acylphosphatase (C16:0) | H2O + Hexadecanoyl-phosphate (n-C16:0) => 2 H+ + Hexadecanoate (n-C16:0) + Phosphate | cytosol | - | WP_036073372.1 | -
2-acyl-glycerophospho-ethanolamine acyltransferase (n-C16:0) | 2-Acyl-sn-glycero-3-phosphoethanolamine (n-C16:0) + ATP + Hexadecanoate (n-C16:0) => AMP + Phosphatidylethanolamine (dihexadecanoyl, n-C16:0) + Diphosphate | cytosol | 2.3.1.40 | - | -
2-acyl-glycerophospho-glycerol acyltransferase (n-C16:0) | 2-Acyl-sn-glycero-3-phosphoglycerol (n-C16:0) + ATP + Hexadecanoate (n-C16:0) => AMP + Phosphatidylglycerol (dihexadecanoyl, n-C16:0) + Diphosphate | cytosol | - | - | -
Acyl-(acyl carrier protein):phosphate acyltransferase (C18:0) | H+ + Octadecanoyl-ACP (n-C18:0ACP) + Phosphate => Acyl carrier protein + Octadecanoyl-phosphate (n-C18:0) | cytosol | - | WP_036070454.1 and WP_052008386.1 | -
Acyl-phosphate:glycerol-3-phosphate acyltransferase (C18:0) | Glycerol 3-phosphate + Octadecanoyl-phosphate (n-C18:0) => 1-octadecanoyl-sn-glycerol 3-phosphate + H+ + Phosphate | cytosol | - | WP_036074056.1 | -
1-octadecanoyl-sn-glycerol 3-phosphate O-acyltransferase (n-C18:0) | 1-octadecanoyl-sn-glycerol 3-phosphate + Octadecanoyl-ACP (n-C18:0ACP) => Acyl carrier protein + 1,2-dioctadecanoyl-sn-glycerol 3-phosphate | cytosol | 2.3.1.51 | - | -
Acyl-(acyl carrier protein):phosphate acyltransferase (C18:1) | H+ + Cis-octadec-11-enoyl-[acyl-carrier protein] (n-C18:1) + Phosphate => Acyl carrier protein + Octadecanoyl-phosphate (n-C18:1) | cytosol | - | WP_036070454.1 and WP_052008386.1 | -
Acylphosphatase (C18:1) | H2O + Octadecanoyl-phosphate (n-C18:1) => 2 H+ + Octadecenoate (n-C18:1) + Phosphate | cytosol | - | WP_036073372.1 | -
2-acyl-glycerophospho-ethanolamine acyltransferase (n-C18:1) | 2-Acyl-sn-glycero-3-phosphoethanolamine (n-C18:1) + ATP + Octadecenoate (n-C18:1) => AMP + Phosphatidylethanolamine (dioctadec-11-enoyl, n-C18:1) + Diphosphate | cytosol | - | - | -
Diacylglycerol kinase (n-C12:0) | 1,2-Diacyl-sn-glycerol (didodecanoyl, n-C12:0) + ATP => ADP + H+ + 1,2-didodecanoyl-sn-glycerol 3-phosphate | cytosol | - | WP_036070894.1 | -
Diacylglycerol kinase (n-C14:0) | 1,2-Diacyl-sn-glycerol (ditetradecanoyl, n-C14:0) + ATP => ADP + H+ + 1,2-ditetradecanoyl-sn-glycerol 3-phosphate | cytosol | - | WP_036070894.1 | -
Diacylglycerol kinase (n-C14:1) | 1,2-Diacyl-sn-glycerol (ditetradec-7-enoyl, n-C14:1) + ATP => ADP + H+ + 1,2-ditetradec-7-enoyl-sn-glycerol 3-phosphate | cytosol | - | WP_036070894.1 | -
Lysophospholipase L2 (2-acylglycerophosphotidate, n-C18:0) | 2-octadecanoyl-sn-glycerol 3-phosphate + H2O => Glycerol 3-phosphate + 2 H+ + Octadecanoate (n-C18:0) | cytosol | 3.1.1.5 | - | -
Glycerol-3-phosphate acyltransferase (C18:0) | Glycerol 3-phosphate + Octadecanoyl-ACP (n-C18:0ACP) => 1-octadecanoyl-sn-glycerol 3-phosphate + Acyl carrier protein | cytosol | 2.3.1.15 | WP_036074056.1 or WP_052008386.1 | -
Glycerol-3-phosphate dehydrogenase (NAD) | Glycerol 3-phosphate + NAD+ <=> Dihydroxyacetone phosphate + H+ + NADH | cytosol | 1.1.1.94 | WP_036072536.1 | -
2-acyl-glycerophospho-ethanolamine acyltransferase (n-C18:0) | 2-Acyl-sn-glycero-3-phosphoethanolamine (n-C18:0) + ATP + Octadecanoate (n-C18:0) => AMP + Phosphatidylethanolamine (dioctadecanoyl, n-C18:0) + Diphosphate | cytosol | 2.3.1.40 | - | -
Phosphatidate phosphatase (periplasmic, n-C12:0) | H2O + 1,2-didodecanoyl-sn-glycerol 3-phosphate => 1,2-Diacyl-sn-glycerol (didodecanoyl, n-C12:0) + Phosphate | periplasm | - | - | -
Phosphatidate phosphatase (periplasmic, n-C14:0) | H2O + 1,2-ditetradecanoyl-sn-glycerol 3-phosphate => 1,2-Diacyl-sn-glycerol (ditetradecanoyl, n-C14:0) + Phosphate | periplasm | - | - | -
Phosphatidate phosphatase (periplasmic, n-C14:1) | H2O + 1,2-ditetradec-7-enoyl-sn-glycerol 3-phosphate => 1,2-Diacyl-sn-glycerol (ditetradec-7-enoyl, n-C14:1) + Phosphate | periplasm | - | - | -
Phospholipase A1 (phosphatidate, n-C18:0) (periplasm) | H2O + 1,2-dioctadecanoyl-sn-glycerol 3-phosphate => 2-octadecanoyl-sn-glycerol 3-phosphate + Octadecanoate (n-C18:0) | periplasm | 3.1.1.32 | - | -
Phospholipase A1 (phosphatidylethanolamine, n-C12:0) (periplasm) | H2O + Phosphatidylethanolamine (didodecanoyl, n-C12:0) => 2-Acyl-sn-glycero-3-phosphoethanolamine (n-C12:0) + Dodecanoate (n-C12:0) + H+ | periplasm | - | - | -
Phospholipase A1 (phosphatidylethanolamine, n-C14:0) (periplasm) | H2O + Phosphatidylethanolamine (ditetradecanoyl, n-C14:0) => 2-Acyl-sn-glycero-3-phosphoethanolamine (n-C14:0) + H+ + Tetradecanoate (n-C14:0) | periplasm | - | - | -
Phospholipase A1 (phosphatidylethanolamine, n-C14:1) (periplasm) | H2O + Phosphatidylethanolamine (ditetradec-7-enoyl, n-C14:1) => 2-Acyl-sn-glycero-3-phosphoethanolamine (n-C14:1) + H+ + Tetradecenoate (n-C14:1) | periplasm | - | - | -
Phospholipase A1 (phosphatidylethanolamine, n-C16:0) (periplasm) | H2O + Phosphatidylethanolamine (dihexadecanoyl, n-C16:0) => 2-Acyl-sn-glycero-3-phosphoethanolamine (n-C16:0) + H+ + Hexadecanoate (n-C16:0) | periplasm | 3.1.1.32 | - | -
Phospholipase A1 (phosphatidylethanolamine, n-C16:1) (periplasm) | H2O + Phosphatidylethanolamine (dihexadec-9enoyl, n-C16:1) => 2-Acyl-sn-glycero-3-phosphoethanolamine (n-C16:1) + H+ + Hexadecenoate (n-C16:1) | periplasm | - | - | -
Phospholipase A1 (phosphatidylethanolamine, n-C18:0) (periplasm) | H2O + Phosphatidylethanolamine (dioctadecanoyl, n-C18:0) => 2-Acyl-sn-glycero-3-phosphoethanolamine (n-C18:0) + H+ + Octadecanoate (n-C18:0) | periplasm | 3.1.1.32 | - | -
Phospholipase A1 (phosphatidylethanolamine, n-C18:1) (periplasm) | H2O + Phosphatidylethanolamine (dioctadec-11-enoyl, n-C18:1) => 2-Acyl-sn-glycero-3-phosphoethanolamine (n-C18:1) + H+ + Octadecenoate (n-C18:1) | periplasm | - | - | -
Phospholipase A1 (phosphatidylglycerol, n-C16:0) (periplasm) | H2O + Phosphatidylglycerol (dihexadecanoyl, n-C16:0) => 2-Acyl-sn-glycero-3-phosphoglycerol (n-C16:0) + H+ + Hexadecanoate (n-C16:0) | periplasm | - | - | -